A KEGG organism pathway
Organism: Vespula pensylvanica (western yellowjacket) (Eukaryotes > Animals > Insects > Hymenoptera)
Genes are placed on KEGG's reference pathway by orthology. The organism may not use every step.

Interactions and regulation (reference wiring, genes placed by orthology)
* Key: -> activation, -| inhibition, => induced expression, =| repressed expression, --- binding, -+- dissociation, ..> indirect effect, -/- lost interaction, ... state change.
* ptc -| smo
* hh --- 122631355 [BOI]
* hh -> ptc (binding/association)
* 122631355 [BOI] --- ptc
* Su(fu) --- ci
* cos --- ci; fu; Pka-C1/122637876 [PKA]; gish/122629639 [CSNK1A]/122629290 [CSNK1E]; 122636747 [GSK3B]
* 122636747 [GSK3B] -> ci (phosphorylation)
* gish/122629639 [CSNK1A]/122629290 [CSNK1E] -> ci (phosphorylation)
* Pka-C1/122637876 [PKA] -> ci (phosphorylation)
* Smurf -> ptc
* fu -| Su(fu)
* fu -> cos; ci (phosphorylation)
* Su(fu) -| ci
* cos --- smo
* gish/122629639 [CSNK1A]/122629290 [CSNK1E] -> smo (phosphorylation)
* Pka-C1/122637876 [PKA] -> smo (phosphorylation)
* Gprk2 -> smo (phosphorylation)
* The complex of slmb + Cul1 + SkpA + Roc1a ubiquitinates ci
* ci =| rdx group (rdx, 122628432 [SPOP], 122632418 [SPOP], 122633001 [SPOP], 122636424 [SPOP], 122636432 [SPOP]); ptc; 122635513 [BMP4]; 122627672 [EN]/122627785 [EN]
* The complex of Cul3 + rdx group ubiquitinates ci
* ci => rdx group; ptc; 122635513 [BMP4]; 122627672 [EN]/122627785 [EN]

Genes
* hh (122626956): sonic hedgehog protein A [K06224]
* 122627672: segmentation polarity homeobox protein engrailed-like isoform X1 [K09319]
* 122627785: homeobox protein engrailed-2-A-like [K09319]
* Su(fu) (122627894): suppressor of fused homolog [K06229]
* 122628432: speckle-type POZ protein B-like isoform X1 [K10523]
* slmb (122628490): beta-TrCP isoform X1 [K03362]
* Smurf (122628531): E3 ubiquitin-protein ligase SMURF2 isoform X1 [K04678; EC 2.3.2.26]
* rasp (122628937): protein-cysteine N-palmitoyltransferase HHAT [K24678; EC 2.3.1.-]
* 122629290: casein kinase I-like isoform X1 [K08960; EC 2.7.11.1]
* 122629639: casein kinase I-like [K08957; EC 2.7.11.1]
* gish (122630076): casein kinase I isoform X1 [K08958; EC 2.7.11.1]
* 122631355: interference hedgehog-like isoform X1 [K20245]
* ptc (122631929): protein patched isoform X1 [K06225]
* Cul3 (122631944): cullin-3 [K03869]
* rdx (122632101): speckle-type POZ protein isoform X1 [K10523]
* Pka-C1 (122632297): cAMP-dependent protein kinase catalytic subunit 1 [K04345; EC 2.7.11.11]
* 122632418: speckle-type POZ protein B-like [K10523]
* Cul1 (122632438): cullin-1 isoform X1 [K03347]
* Gprk2 (122632506): G protein-coupled receptor kinase 2 isoform X1 [K08291; EC 2.7.11.16]
* 122632688: protein dispatched [K24680]
* 122633001: speckle-type POZ protein B-like [K10523]
* cos (122633668): kinesin-like protein costa [K06227]
* ci (122634866): zinc finger protein GLI1 isoform X1 [K16799]
* 122635513: protein decapentaplegic-like isoform X1 [K04662]
* Roc1a (122636059): RING-box protein 1A [K03868; EC 2.3.2.32]
* smo (122636370): protein smoothened [K06226]
* 122636424: speckle-type POZ protein-like [K10523]
* 122636432: speckle-type POZ protein-like [K10523]
* fu (122636492): serine/threonine-protein kinase fused isoform X1 [K06228; EC 2.7.11.1]
* 122636747: glycogen synthase kinase-3 beta isoform X1 [K03083; EC 2.7.11.26]
* SkpA (122637340): S-phase kinase-associated protein 1 [K03094]
* 122637876: cAMP-dependent protein kinase catalytic subunit alpha-like [K04345; EC 2.7.11.11]

Name of this pathway: Hedgehog signaling pathway - fly - Vespula pensylvanica (western yellowjacket)
KEGG pathway vps04341
Class: Environmental Information Processing > Signal transduction

Hedgehog (Hh) signaling plays essential roles in embryonic development and adult tissue homeostasis. It is first elucidated by genetic studies in Drosophila and the core of the Hh signaling pathway is conserved in evolution. The Hh signaling components include an important complex composed of Cos2, Fu, SuFu and Ci. In the absence of Hh, Ptc inhibits Smo and the complex promotes the formation of the Ci's repressor form CiR. In the presentation of Hh, binding Hh to Ptc relieves Smo repression, which results in Ci's activation and then the increased transcription of Hh target genes in the nucleus.
